Clusters of the STRING functional association network
Organism: Hyaloperonospora arabidopsidis Emoy2

Mixed, incl. Aromatic amino acid family catabolic process, and Fumarylacetoacetase-like, C-terminal: M4B1F4_HYAAE, M4B1F7_HYAAE, M4B301_HYAAE, M4B3S3_HYAAE, M4B3S4_HYAAE, M4B5L4_HYAAE, M4BB46_HYAAE, M4BGD3_HYAAE, M4BJT2_HYAAE, M4BM68_HYAAE, M4BM69_HYAAE, M4BPV9_HYAAE, M4BR26_HYAAE, M4BSE9_HYAAE, M4BV04_HYAAE, M4BV05_HYAAE, M4BVV6_HYAAE, M4BWQ0_HYAAE
Aromatic amino acid family catabolic process, and Fumarylacetoacetase-like, C-terminal: M4B1F4_HYAAE, M4B1F7_HYAAE, M4B5L4_HYAAE, M4BM68_HYAAE, M4BM69_HYAAE, M4BR26_HYAAE, M4BV04_HYAAE, M4BV05_HYAAE, M4BVV6_HYAAE, M4BWQ0_HYAAE
Tyrosine metabolic process: M4B5L4_HYAAE, M4BR26_HYAAE, M4BV04_HYAAE, M4BV05_HYAAE, M4BWQ0_HYAAE
Aromatic amino acid hydroxylase, and Phenylalanine metabolism: M4B301_HYAAE, M4B3S3_HYAAE, M4B3S4_HYAAE, M4BJT2_HYAAE, M4BPV9_HYAAE
NADH:flavin oxidoreductase / NADH oxidase family, and Nitroreductase: M4B3J7_HYAAE, M4B9V5_HYAAE, M4BQ14_HYAAE, M4C0Q1_HYAAE, M4C358_HYAAE
Lipoic acid metabolism, and trans-2-enoyl-CoA reductase (NADPH) activity: M4B5I1_HYAAE, M4B6W7_HYAAE, M4BIS4_HYAAE, M4BVM0_HYAAE, M4C1X5_HYAAE
Alanine, aspartate and glutamate metabolism, and Arginine and proline metabolism: M4B1H0_HYAAE, M4B2Z6_HYAAE, M4B2Z7_HYAAE, M4B3H0_HYAAE, M4B5F0_HYAAE, M4B6N4_HYAAE, M4B6N5_HYAAE, M4B6N6_HYAAE, M4B818_HYAAE, M4B8Y1_HYAAE, M4B945_HYAAE, M4B9F3_HYAAE, M4BA30_HYAAE, M4BA31_HYAAE, M4BA33_HYAAE, M4BAB5_HYAAE, M4BAP7_HYAAE, M4BCZ5_HYAAE, M4BDQ0_HYAAE, M4BF02_HYAAE, M4BFX6_HYAAE, M4BGT5_HYAAE, M4BHJ5_HYAAE, M4BHK1_HYAAE, M4BIM5_HYAAE, M4BJU5_HYAAE, M4BJU6_HYAAE, M4BL96_HYAAE, M4BMB9_HYAAE, M4BMC9_HYAAE, M4BMD8_HYAAE, M4BQE8_HYAAE, M4BQP7_HYAAE, M4BR48_HYAAE, M4BTH0_HYAAE, M4BVA8_HYAAE, M4BWM2_HYAAE, M4BXD5_HYAAE, M4BY76_HYAAE, M4BYJ4_HYAAE, M4BZ98_HYAAE, M4C0A7_HYAAE, M4C138_HYAAE, M4C1N1_HYAAE, M4C274_HYAAE, M4C2G5_HYAAE, M4C2L0_HYAAE, M4C3M8_HYAAE, M4C593_HYAAE, M4C5B5_HYAAE, M4C5X2_HYAAE, M4C5Y7_HYAAE, M4C632_HYAAE
Alanine, aspartate and glutamate metabolism, and Glutamine family amino acid biosynthetic process: M4B1H0_HYAAE, M4B2Z6_HYAAE, M4B2Z7_HYAAE, M4B5F0_HYAAE, M4B6N4_HYAAE, M4B6N5_HYAAE, M4B6N6_HYAAE, M4B818_HYAAE, M4B945_HYAAE, M4B9F3_HYAAE, M4BA30_HYAAE, M4BA31_HYAAE, M4BA33_HYAAE, M4BAB5_HYAAE, M4BAP7_HYAAE, M4BCZ5_HYAAE, M4BDQ0_HYAAE, M4BF02_HYAAE, M4BFX6_HYAAE, M4BGT5_HYAAE, M4BHJ5_HYAAE, M4BHK1_HYAAE, M4BJU5_HYAAE, M4BJU6_HYAAE, M4BL96_HYAAE, M4BMB9_HYAAE, M4BMC9_HYAAE, M4BMD8_HYAAE, M4BR48_HYAAE, M4BVA8_HYAAE, M4BWM2_HYAAE, M4BXD5_HYAAE, M4BY76_HYAAE, M4BYJ4_HYAAE, M4BZ98_HYAAE, M4C0A7_HYAAE, M4C1N1_HYAAE, M4C274_HYAAE, M4C2G5_HYAAE, M4C2L0_HYAAE, M4C3M8_HYAAE, M4C593_HYAAE, M4C5B5_HYAAE, M4C5X2_HYAAE, M4C5Y7_HYAAE, M4C632_HYAAE
Alanine, aspartate and glutamate metabolism, and Aldehyde dehydrogenase domain: M4B5F0_HYAAE, M4B6N4_HYAAE, M4B6N5_HYAAE, M4B6N6_HYAAE, M4B818_HYAAE, M4B945_HYAAE, M4B9F3_HYAAE, M4BA30_HYAAE, M4BA31_HYAAE, M4BA33_HYAAE, M4BCZ5_HYAAE, M4BDQ0_HYAAE, M4BF02_HYAAE, M4BFX6_HYAAE, M4BGT5_HYAAE, M4BHJ5_HYAAE, M4BHK1_HYAAE, M4BJU5_HYAAE, M4BJU6_HYAAE, M4BL96_HYAAE, M4BMB9_HYAAE, M4BMC9_HYAAE, M4BWM2_HYAAE, M4BXD5_HYAAE, M4BY76_HYAAE, M4BYJ4_HYAAE, M4BZ98_HYAAE, M4C0A7_HYAAE, M4C1N1_HYAAE, M4C274_HYAAE, M4C3M8_HYAAE, M4C593_HYAAE, M4C5B5_HYAAE, M4C5X2_HYAAE, M4C632_HYAAE
Aldehyde dehydrogenase domain, and Aminotransferase class-III: M4B5F0_HYAAE, M4B945_HYAAE, M4BA30_HYAAE, M4BA31_HYAAE, M4BA33_HYAAE, M4BCZ5_HYAAE, M4BHJ5_HYAAE, M4BHK1_HYAAE, M4BWM2_HYAAE, M4BXD5_HYAAE, M4BY76_HYAAE, M4BYJ4_HYAAE, M4C0A7_HYAAE, M4C274_HYAAE, M4C5B5_HYAAE, M4C5X2_HYAAE, M4C632_HYAAE
Mixed, incl. Aminotransferase class-III, and Glutamate/acetylglutamate kinase: M4B5F0_HYAAE, M4BA30_HYAAE, M4BA33_HYAAE, M4BCZ5_HYAAE, M4BHJ5_HYAAE, M4BHK1_HYAAE, M4BWM2_HYAAE, M4BXD5_HYAAE, M4BY76_HYAAE, M4C0A7_HYAAE, M4C5X2_HYAAE, M4C632_HYAAE
Glutamate/acetylglutamate kinase, and Proline metabolic process: M4B5F0_HYAAE, M4BCZ5_HYAAE, M4BHJ5_HYAAE, M4BHK1_HYAAE, M4BWM2_HYAAE, M4C5X2_HYAAE, M4C632_HYAAE
Aminotransferase class-III, and Aldehyde dehydrogenase (NAD+) activity: M4BA30_HYAAE, M4BA33_HYAAE, M4BXD5_HYAAE, M4BY76_HYAAE, M4C0A7_HYAAE
Mixed, incl. Oxidoreductase activity, acting on the CH-NH2 group of donors, NAD or NADP as acceptor, and Glutamine amidotransferase domain: M4B6N5_HYAAE, M4B818_HYAAE, M4B9F3_HYAAE, M4BDQ0_HYAAE, M4BF02_HYAAE, M4BFX6_HYAAE, M4BGT5_HYAAE, M4BL96_HYAAE, M4BMB9_HYAAE, M4BZ98_HYAAE, M4C1N1_HYAAE, M4C3M8_HYAAE, M4C593_HYAAE
Glutamine metabolic process, and Glu/Leu/Phe/Val dehydrogenase, dimerisation domain: M4B818_HYAAE, M4BF02_HYAAE, M4BFX6_HYAAE, M4BGT5_HYAAE, M4BL96_HYAAE, M4BMB9_HYAAE, M4C1N1_HYAAE, M4C3M8_HYAAE
Arginine metabolic process, and Peptidase dimerisation domain: M4B1H0_HYAAE, M4B2Z6_HYAAE, M4B2Z7_HYAAE, M4BAB5_HYAAE, M4BAP7_HYAAE, M4BMD8_HYAAE, M4BR48_HYAAE, M4BVA8_HYAAE, M4C2G5_HYAAE, M4C2L0_HYAAE, M4C5Y7_HYAAE
Arginine biosynthetic process, and Semialdehyde dehydrogenase, NAD-binding: M4B1H0_HYAAE, M4BAP7_HYAAE, M4BMD8_HYAAE, M4BR48_HYAAE, M4BVA8_HYAAE, M4C2L0_HYAAE
Polyamine metabolic process, and Carbon-nitrogen hydrolase: M4B3H0_HYAAE, M4B8Y1_HYAAE, M4BIM5_HYAAE, M4BQE8_HYAAE, M4BQP7_HYAAE, M4BTH0_HYAAE, M4C138_HYAAE
Cellular amino acid biosynthetic process, and Aminotransferases, class-I, pyridoxal-phosphate-binding site: A0A1D6UPQ6, M4B1I0_HYAAE, M4B1N8_HYAAE, M4B1V6_HYAAE, M4B1V7_HYAAE, M4B1Z0_HYAAE, M4B2B3_HYAAE, M4B2T2_HYAAE, M4B3R1_HYAAE, M4B4Q1_HYAAE, M4B4Q3_HYAAE, M4B4R8_HYAAE, M4B680_HYAAE, M4B6L4_HYAAE, M4B731_HYAAE, M4B8U6_HYAAE, M4B9G5_HYAAE, M4B9G6_HYAAE, M4BAC2_HYAAE, M4BCL3_HYAAE, M4BCZ1_HYAAE, M4BD08_HYAAE, M4BEJ0_HYAAE, M4BEJ1_HYAAE, M4BFC6_HYAAE, M4BFV2_HYAAE, M4BJ31_HYAAE, M4BM75_HYAAE, M4BMK3_HYAAE, M4BMM4_HYAAE, M4BNH2_HYAAE, M4BNI2_HYAAE, HaRxLL156b, M4BRC7_HYAAE, M4BT41_HYAAE, M4BTB9_HYAAE, M4BU92_HYAAE, M4BUN3_HYAAE, M4BVN8_HYAAE, M4BW10_HYAAE, M4BW11_HYAAE, M4BWC6_HYAAE, M4BWJ4_HYAAE, M4BWZ6_HYAAE, M4BY61_HYAAE, M4BYB2_HYAAE, M4BYB3_HYAAE, M4BZY0_HYAAE, M4C025_HYAAE, M4C4L5_HYAAE, M4C543_HYAAE, M4C6I9_HYAAE, M4C6M1_HYAAE, M4C6Y0_HYAAE
Mixed, incl. Branched-chain amino acid biosynthetic process, and Phenylalanine, tyrosine and tryptophan biosynthesis: M4B1Z0_HYAAE, M4B2B3_HYAAE, M4B2T2_HYAAE, M4B3R1_HYAAE, M4B4Q1_HYAAE, M4B4Q3_HYAAE, M4B4R8_HYAAE, M4B680_HYAAE, M4B731_HYAAE, M4B8U6_HYAAE, M4B9G5_HYAAE, M4B9G6_HYAAE, M4BAC2_HYAAE, M4BCL3_HYAAE, M4BCZ1_HYAAE, M4BD08_HYAAE, M4BEJ0_HYAAE, M4BEJ1_HYAAE, M4BFC6_HYAAE, M4BFV2_HYAAE, M4BM75_HYAAE, M4BMK3_HYAAE, M4BMM4_HYAAE, M4BNI2_HYAAE, HaRxLL156b, M4BRC7_HYAAE, M4BT41_HYAAE, M4BTB9_HYAAE, M4BVN8_HYAAE, M4BW10_HYAAE, M4BW11_HYAAE, M4BWC6_HYAAE, M4BWZ6_HYAAE, M4BZY0_HYAAE, M4C025_HYAAE, M4C4L5_HYAAE, M4C6I9_HYAAE, M4C6M1_HYAAE
2-Oxocarboxylic acid metabolism, and Aromatic amino acid family biosynthetic process: M4B1Z0_HYAAE, M4B2B3_HYAAE, M4B2T2_HYAAE, M4B3R1_HYAAE, M4B4Q1_HYAAE, M4B4R8_HYAAE, M4B731_HYAAE, M4B9G5_HYAAE, M4B9G6_HYAAE, M4BAC2_HYAAE, M4BCL3_HYAAE, M4BCZ1_HYAAE, M4BD08_HYAAE, M4BEJ0_HYAAE, M4BEJ1_HYAAE, M4BFC6_HYAAE, M4BFV2_HYAAE, M4BM75_HYAAE, M4BNI2_HYAAE, HaRxLL156b, M4BRC7_HYAAE, M4BT41_HYAAE, M4BTB9_HYAAE, M4BVN8_HYAAE, M4BW10_HYAAE, M4BW11_HYAAE, M4BWZ6_HYAAE, M4BZY0_HYAAE, M4C025_HYAAE, M4C6I9_HYAAE, M4C6M1_HYAAE
Branched-chain amino acid biosynthetic process, and Amino acid kinase activity: M4B1Z0_HYAAE, M4B3R1_HYAAE, M4B731_HYAAE, M4B9G5_HYAAE, M4B9G6_HYAAE, M4BAC2_HYAAE, M4BCL3_HYAAE, M4BEJ0_HYAAE, M4BEJ1_HYAAE, M4BM75_HYAAE, M4BNI2_HYAAE, M4BT41_HYAAE, M4BVN8_HYAAE, M4BW10_HYAAE, M4BW11_HYAAE, M4BZY0_HYAAE, M4C6I9_HYAAE, M4C6M1_HYAAE
Branched-chain amino acid biosynthetic process: M4B731_HYAAE, M4B9G5_HYAAE, M4BCL3_HYAAE, M4BNI2_HYAAE, M4BT41_HYAAE, M4BW11_HYAAE
Threonine biosynthetic process, and Aspartate kinase activity: M4B1Z0_HYAAE, M4B3R1_HYAAE, M4BAC2_HYAAE, M4BM75_HYAAE, M4BVN8_HYAAE, M4BZY0_HYAAE, M4C6I9_HYAAE
Aromatic amino acid family biosynthetic process, and Ribulose-phosphate binding barrel: M4B2B3_HYAAE, M4B2T2_HYAAE, M4B4R8_HYAAE, M4BCZ1_HYAAE, M4BD08_HYAAE, M4BFC6_HYAAE, HaRxLL156b, M4BRC7_HYAAE, M4BTB9_HYAAE, M4BWZ6_HYAAE, M4C025_HYAAE
Tryptophan metabolic process, and Ribulose-phosphate binding barrel: M4B2T2_HYAAE, M4BD08_HYAAE, HaRxLL156b, M4BRC7_HYAAE, M4BTB9_HYAAE, M4BWZ6_HYAAE
Histidine metabolic process, and Zinc finger, C3HC4 RING-type: A0A1D6UPQ6, M4B1N8_HYAAE, M4B6L4_HYAAE, M4BJ31_HYAAE, M4BNH2_HYAAE, M4BU92_HYAAE, M4BUN3_HYAAE, M4BWJ4_HYAAE, M4BY61_HYAAE, M4BYB2_HYAAE, M4BYB3_HYAAE, M4C543_HYAAE, M4C6Y0_HYAAE
Histidine metabolic process: M4B6L4_HYAAE, M4BJ31_HYAAE, M4BNH2_HYAAE, M4BY61_HYAAE, M4BYB3_HYAAE, M4C543_HYAAE, M4C6Y0_HYAAE
Actin filament depolymerization, and C-CAP/cofactor C-like domain: M4B2S9_HYAAE, M4B4L2_HYAAE, M4BMD4_HYAAE, M4BRV8_HYAAE, M4BTT8_HYAAE, M4BW26_HYAAE
Mixed, incl. Folic acid-containing compound metabolic process, and Glycine metabolic process: M4B3W9_HYAAE, M4B3Z3_HYAAE, M4B4R1_HYAAE, M4B5V1_HYAAE, M4BAC3_HYAAE, M4BAS2_HYAAE, M4BEQ3_HYAAE, M4BHT8_HYAAE, M4BJ41_HYAAE, M4BJC0_HYAAE, M4BJD6_HYAAE, M4BL93_HYAAE, M4BM46_HYAAE, M4BPS3_HYAAE, M4BQ36_HYAAE, M4BR52_HYAAE, M4BRS0_HYAAE, M4BSS5_HYAAE, M4BT16_HYAAE, M4BTL9_HYAAE, M4BWU2_HYAAE, M4BXM2_HYAAE, M4BZF3_HYAAE, M4BZX1_HYAAE, M4C130_HYAAE, M4C1R5_HYAAE, M4C1S1_HYAAE, M4C2K5_HYAAE, M4C3S5_HYAAE, M4C4I3_HYAAE, M4C4L9_HYAAE, M4C580_HYAAE, M4C5T3_HYAAE, M4C6Y6_HYAAE
Folic acid-containing compound metabolic process, and Glycine metabolic process: M4B3W9_HYAAE, M4B3Z3_HYAAE, M4BAC3_HYAAE, M4BAS2_HYAAE, M4BEQ3_HYAAE, M4BHT8_HYAAE, M4BJ41_HYAAE, M4BJC0_HYAAE, M4BJD6_HYAAE, M4BL93_HYAAE, M4BPS3_HYAAE, M4BQ36_HYAAE, M4BR52_HYAAE, M4BRS0_HYAAE, M4BSS5_HYAAE, M4BT16_HYAAE, M4BTL9_HYAAE, M4BWU2_HYAAE, M4BXM2_HYAAE, M4BZF3_HYAAE, M4C130_HYAAE, M4C1R5_HYAAE, M4C1S1_HYAAE, M4C3S5_HYAAE, M4C4I3_HYAAE, M4C4L9_HYAAE, M4C580_HYAAE, M4C5T3_HYAAE, M4C6Y6_HYAAE
Mixed, incl. Tetrahydrofolate interconversion, and Glycine metabolic process: M4B3W9_HYAAE, M4B3Z3_HYAAE, M4BAC3_HYAAE, M4BAS2_HYAAE, M4BHT8_HYAAE, M4BJ41_HYAAE, M4BJC0_HYAAE, M4BL93_HYAAE, M4BQ36_HYAAE, M4BR52_HYAAE, M4BRS0_HYAAE, M4BSS5_HYAAE, M4BT16_HYAAE, M4BTL9_HYAAE, M4BWU2_HYAAE, M4BXM2_HYAAE, M4BZF3_HYAAE, M4C130_HYAAE, M4C1R5_HYAAE, M4C3S5_HYAAE, M4C4L9_HYAAE, M4C580_HYAAE, M4C6Y6_HYAAE
Tetrahydrofolate interconversion, and Glycine metabolic process: M4B3W9_HYAAE, M4B3Z3_HYAAE, M4BAC3_HYAAE, M4BAS2_HYAAE, M4BHT8_HYAAE, M4BJ41_HYAAE, M4BJC0_HYAAE, M4BQ36_HYAAE, M4BR52_HYAAE, M4BSS5_HYAAE, M4BWU2_HYAAE, M4BXM2_HYAAE, M4BZF3_HYAAE, M4C130_HYAAE, M4C1R5_HYAAE, M4C580_HYAAE, M4C6Y6_HYAAE
Glycine metabolic process, and Methylenetetrahydrofolate dehydrogenase (NADP+) activity: M4B3W9_HYAAE, M4B3Z3_HYAAE, M4BAS2_HYAAE, M4BHT8_HYAAE, M4BJ41_HYAAE, M4BJC0_HYAAE, M4BWU2_HYAAE, M4BXM2_HYAAE, M4BZF3_HYAAE, M4C130_HYAAE
Glycine catabolic process, and Serine binding: M4BAS2_HYAAE, M4BHT8_HYAAE, M4BJ41_HYAAE, M4BZF3_HYAAE, M4C130_HYAAE
Methylenetetrahydrofolate reductase, and S-methyltransferase activity: M4BQ36_HYAAE, M4BR52_HYAAE, M4BSS5_HYAAE, M4C1R5_HYAAE, M4C580_HYAAE
Tetrahydrofolylpolyglutamate metabolic process: M4BEQ3_HYAAE, M4BPS3_HYAAE, M4C1S1_HYAAE, M4C4I3_HYAAE, M4C5T3_HYAAE
Mixed, incl. Aminopeptidase P, N-terminal, and FAD dependent oxidoreductase: M4B4R1_HYAAE, M4B5V1_HYAAE, M4BM46_HYAAE, M4BZX1_HYAAE, M4C2K5_HYAAE
Mixed, incl. Nucleotide biosynthesis, and Pyrimidine-containing compound biosynthetic process: M4B1H1_HYAAE, M4B2K2_HYAAE, M4B3H3_HYAAE, M4B4A5_HYAAE, M4B5G8_HYAAE, M4B5H1_HYAAE, M4B6X1_HYAAE, M4B6X9_HYAAE, M4B8V5_HYAAE, M4B8X9_HYAAE, M4BBP4_HYAAE, M4BFP0_HYAAE, M4BGC3_HYAAE, M4BH82_HYAAE, M4BH83_HYAAE, M4BJH1_HYAAE, M4BLS0_HYAAE, M4BM70_HYAAE, M4BN52_HYAAE, M4BNI9_HYAAE, M4BP21_HYAAE, M4BPW4_HYAAE, M4BRQ4_HYAAE, M4BSN9_HYAAE, M4BV54_HYAAE, M4BVB4_HYAAE, M4BVF9_HYAAE, M4BVI8_HYAAE, M4BVY6_HYAAE, M4BW20_HYAAE, M4BYA3_HYAAE, M4BYA4_HYAAE, M4C069_HYAAE, M4C0U6_HYAAE, M4C2N7_HYAAE, M4C365_HYAAE, M4C469_HYAAE, M4C5G1_HYAAE
Nucleotide biosynthesis, and Pyrimidine-containing compound biosynthetic process: M4B1H1_HYAAE, M4B4A5_HYAAE, M4B6X1_HYAAE, M4B6X9_HYAAE, M4B8V5_HYAAE, M4BBP4_HYAAE, M4BFP0_HYAAE, M4BGC3_HYAAE, M4BJH1_HYAAE, M4BLS0_HYAAE, M4BM70_HYAAE, M4BN52_HYAAE, M4BNI9_HYAAE, M4BP21_HYAAE, M4BPW4_HYAAE, M4BSN9_HYAAE, M4BV54_HYAAE, M4BVF9_HYAAE, M4BVI8_HYAAE, M4BW20_HYAAE, M4BYA3_HYAAE, M4BYA4_HYAAE, M4C069_HYAAE, M4C2N7_HYAAE, M4C469_HYAAE
